A KEGG organism pathway
Organism: Grimontia hollisae (Prokaryotes > Bacteria > other Gammaproteobacteria > Grimontia)
Projected from a reference pathway through KEGG orthologs, so not all of it need apply to this organism.

Reaction sequence 1:
1. Oxaloacetate => Phosphoenolpyruvate. ATP + Oxaloacetate <=> ADP + Phosphoenolpyruvate + CO2 (R00341, EC 4.1.1.49). Catalysed by phosphoenolpyruvate carboxykinase (ATP): pckA (AL542_10290).
2. Phosphoenolpyruvate <=> 2-Phospho-D-glycerate. 2-Phospho-D-glycerate <=> Phosphoenolpyruvate + H2O (R00658, EC 4.2.1.11). Catalysed by enolase 1/2/3: AL542_06860.
3. 2-Phospho-D-glycerate <=> 3-Phospho-D-glycerate (R01518, EC 5.4.2.12). Catalysed by 2,3-bisphosphoglycerate-independent phosphoglycerate mutase: AL542_08620.
4. 3-Phospho-D-glycerate <=> 3-Phospho-D-glyceroyl phosphate. ATP + 3-Phospho-D-glycerate <=> ADP + 3-Phospho-D-glyceroyl phosphate (R01512, EC 2.7.2.3). Catalysed by phosphoglycerate kinase: pgk (AL542_07000).
5. 3-Phospho-D-glyceroyl phosphate <=> D-Glyceraldehyde 3-phosphate. D-Glyceraldehyde 3-phosphate + Orthophosphate + NAD+ <=> 3-Phospho-D-glyceroyl phosphate + NADH + H+ (R01061, EC 1.2.1.12). Catalysed by glyceraldehyde 3-phosphate dehydrogenase (phosphorylating): gap (AL542_14165), AL542_00895.
6. D-Glyceraldehyde 3-phosphate <=> Glycerone phosphate (R01015, EC 5.3.1.1). Catalysed by triosephosphate isomerase (TIM): AL542_08565.
7. Glycerone phosphate + D-Glyceraldehyde 3-phosphate <=> D-Fructose 1,6-bisphosphate. D-Fructose 1,6-bisphosphate <=> Glycerone phosphate + D-Glyceraldehyde 3-phosphate (R01068, EC 4.1.2.13). Catalysed by fructose-bisphosphate aldolase, class II: AL542_16840, AL542_06995.
8. D-Fructose 1,6-bisphosphate => D-Fructose 6-phosphate. D-Fructose 1,6-bisphosphate + H2O <=> D-Fructose 6-phosphate + Orthophosphate (R00762, EC 3.1.3.11). Catalysed by fructose-1,6-bisphosphatase II: glpX (AL542_08540); fructose-1,6-bisphosphatase I: AL542_16850, AL542_11575.

Reaction sequence 2:
1. Pyruvate + Thiamin diphosphate => 2-(alpha-Hydroxyethyl)thiamine diphosphate. Pyruvate + Thiamin diphosphate <=> 2-(alpha-Hydroxyethyl)thiamine diphosphate + CO2 (R00014, EC 1.2.4.1). Catalysed by pyruvate dehydrogenase E1 component: aceE (AL542_07360).
2. 2-(alpha-Hydroxyethyl)thiamine diphosphate + Enzyme N6-(lipoyl)lysine <=> [Dihydrolipoyllysine-residue acetyltransferase] S-acetyldihydrolipoyllysine + Thiamin diphosphate (R03270, EC 1.2.4.1). Catalysed by pyruvate dehydrogenase E1 component: aceE.
3. [Dihydrolipoyllysine-residue acetyltransferase] S-acetyldihydrolipoyllysine <=> Acetyl-CoA + Enzyme N6-(dihydrolipoyl)lysine. Acetyl-CoA + Enzyme N6-(dihydrolipoyl)lysine <=> CoA + [Dihydrolipoyllysine-residue acetyltransferase] S-acetyldihydrolipoyllysine (R02569, EC 2.3.1.12). Catalysed by pyruvate dehydrogenase E2 component (dihydrolipoyllysine-residue acetyltransferase): aceF (AL542_07355), AL542_16435.
- Alternative to steps 1-3: Pyruvate => Acetyl-CoA. Pyruvate + CoA + NAD+ <=> Acetyl-CoA + CO2 + NADH + H+ (R00209, EC 1.2.1.104). Catalysed by pyruvate dehydrogenase E1 component: aceE; dihydrolipoyl dehydrogenase: lpdA (AL542_07350), AL542_08420; pyruvate dehydrogenase E2 component (dihydrolipoyllysine-residue acetyltransferase): aceF, AL542_16435.
4. Enzyme N6-(dihydrolipoyl)lysine <=> Enzyme N6-(lipoyl)lysine. Enzyme N6-(dihydrolipoyl)lysine + NAD+ <=> Enzyme N6-(lipoyl)lysine + NADH + H+ (R07618, EC 1.8.1.4). Catalysed by dihydrolipoyl dehydrogenase: lpdA, AL542_08420.

Reaction sequence 3 (genes listed for only part of it):
1. alpha-D-Glucose => alpha-D-Glucose 6-phosphate. Reaction R01786 or R02189 or R09085. No gene is listed for this step.
2. alpha-D-Glucose 6-phosphate <=> D-Fructose 6-phosphate (R13199, EC 5.3.1.9). Catalysed by glucose-6-phosphate isomerase: AL542_11295.
3. D-Fructose 6-phosphate => D-Fructose 1,6-bisphosphate. ATP + D-Fructose 6-phosphate <=> ADP + D-Fructose 1,6-bisphosphate (R00756, EC 2.7.1.11). Catalysed by 6-phosphofructokinase 1: pfkA (AL542_08595).
4. D-Fructose 1,6-bisphosphate <=> Glycerone phosphate + D-Glyceraldehyde 3-phosphate. Reaction R01068 (AL542_16840, AL542_06995), as in step 7 of reaction sequence 1.
5. Glycerone phosphate <=> D-Glyceraldehyde 3-phosphate. Reaction R01015 (AL542_08565), as in step 6 of reaction sequence 1.
6. D-Glyceraldehyde 3-phosphate <=> 3-Phospho-D-glyceroyl phosphate. Reaction R01061 (gap, AL542_00895), as in step 5 of reaction sequence 1.
7. 3-Phospho-D-glyceroyl phosphate <=> 3-Phospho-D-glycerate. Reaction R01512 (pgk), as in step 4 of reaction sequence 1.
8. 3-Phospho-D-glycerate <=> 2-Phospho-D-glycerate. Reaction R01518 (AL542_08620), as in step 3 of reaction sequence 1.
9. 2-Phospho-D-glycerate <=> Phosphoenolpyruvate. Reaction R00658 (AL542_06860), as in step 2 of reaction sequence 1.
10. Phosphoenolpyruvate => Pyruvate. ATP + Pyruvate <=> ADP + Phosphoenolpyruvate (R00200, EC 2.7.1.40). Catalysed by pyruvate kinase: AL542_11785, pyk (AL542_14855).

Further reactions:
- alpha-D-Glucose <=> beta-D-Glucose (R01602, EC 5.1.3.3). Catalysed by aldose 1-epimerase: galM (AL542_16030).
- alpha-D-Glucose 6-phosphate <=> beta-D-Glucose 6-phosphate (R02739, EC 5.1.3.15, 5.3.1.9). Catalysed by glucose-6-phosphate 1-epimerase: AL542_14160; glucose-6-phosphate isomerase: AL542_11295.
- alpha-D-Glucose 6-phosphate <=> beta-D-Fructose 6-phosphate (R02740, EC 5.3.1.9). Catalysed by glucose-6-phosphate isomerase: AL542_11295.
- Pyruvate <=> Phosphoenolpyruvate. ATP + Pyruvate + H2O <=> AMP + Phosphoenolpyruvate + Orthophosphate (R00199, EC 2.7.9.2). Catalysed by pyruvate, water dikinase: AL542_04040.
- Acetate => Acetyl-CoA. ATP + Acetate + CoA <=> AMP + Diphosphate + Acetyl-CoA (R00235, EC 6.2.1.1). Catalysed by acetyl-CoA synthetase: acs (AL542_10915).
- Acetaldehyde <=> Acetate. Acetaldehyde + NADP+ + H2O <=> Acetate + NADPH + H+ (R00711, EC 1.2.1.-). Catalysed by aldehyde dehydrogenase: AL542_11385.
- Ethanol <=> Acetaldehyde. Ethanol + NAD+ <=> Acetaldehyde + NADH + H+ (R00754, EC 1.1.1.1). Catalysed by S-(hydroxymethyl)glutathione dehydrogenase / alcohol dehydrogenase: AL542_05950; acetaldehyde dehydrogenase / alcohol dehydrogenase: AL542_04110; alcohol dehydrogenase: AL542_02345.
- D-Glucose 1-phosphate <=> alpha-D-Glucose 6-phosphate (R00959, EC 5.4.2.2). Catalysed by phosphoglucomutase: AL542_04495.
- D-Glucose => alpha-D-Glucose 6-phosphate. Protein N(pi)-phospho-L-histidine + D-Glucose <=> Protein histidine + alpha-D-Glucose 6-phosphate (R02738, EC 2.7.1.199). Catalysed by sugar PTS system EIIA component: AL542_05660; glucose PTS system EIICB or EIICBA component: AL542_18245; maltose/glucose PTS system EIICB component: AL542_00630.
- Salicin => Salicin 6-phosphate. Protein N(pi)-phospho-L-histidine + Salicin <=> Protein histidine + Salicin 6-phosphate (R04394, EC 2.7.1.-). Catalysed by sugar PTS system EIIA component: AL542_05660.
- Salicin 6-phosphate => beta-D-Glucose 6-phosphate. Salicin 6-phosphate + H2O <=> Salicyl alcohol + beta-D-Glucose 6-phosphate (R05134, EC 3.2.1.86). Catalysed by 6-phospho-beta-glucosidase: AL542_02010.
- Arbutin => Arbutin 6-phosphate. Protein N(pi)-phospho-L-histidine + Arbutin <=> Protein histidine + Arbutin 6-phosphate (R05132, EC 2.7.1.-). Catalysed by sugar PTS system EIIA component: AL542_05660.
- Arbutin 6-phosphate => beta-D-Glucose 6-phosphate. Arbutin 6-phosphate + H2O <=> Hydroquinone + beta-D-Glucose 6-phosphate (R05133, EC 3.2.1.86). Catalysed by 6-phospho-beta-glucosidase: AL542_02010.
- Ethanol <=> Acetaldehyde. Ethanol + 2 Ferricytochrome c <=> 2 Ferrocytochrome c + Acetaldehyde + 2 H+ (R05198, EC 1.1.2.8). Catalysed by alcohol dehydrogenase (cytochrome c): AL542_17210, AL542_11380.

Compounds on the reference map, across all species:
Pyruvate; Acetyl-CoA; D-Glucose; Acetate; Oxaloacetate; Thiamin diphosphate; Phosphoenolpyruvate; Acetaldehyde; D-Fructose 6-phosphate; D-Glucose 1-phosphate; Glycerone phosphate; D-Glyceraldehyde 3-phosphate; (S)-Lactate; 3-Phospho-D-glycerate; beta-D-Glucose; 3-Phospho-D-glyceroyl phosphate; alpha-D-Glucose; D-Fructose 1,6-bisphosphate; Ethanol; 2-Phospho-D-glycerate; alpha-D-Glucose 6-phosphate; 2,3-Bisphospho-D-glycerate; beta-D-Glucose 6-phosphate; Salicin; 2-(alpha-Hydroxyethyl)thiamine diphosphate; Arbutin; Arbutin 6-phosphate; Salicin 6-phosphate; Enzyme N6-(lipoyl)lysine; Enzyme N6-(dihydrolipoyl)lysine; [Dihydrolipoyllysine-residue acetyltransferase] S-acetyldihydrolipoyllysine

This pathway is Glycolysis / Gluconeogenesis - Grimontia hollisae.
KEGG pathway gho00010
Class: Metabolism > Carbohydrate metabolism

Glycolysis is the process of converting glucose into pyruvate and generating small amounts of ATP (energy) and NADH (reducing power). It is a central pathway that produces important precursor metabolites: six-carbon compounds of glucose-6P and fructose-6P and three-carbon compounds of glycerone-P, glyceraldehyde-3P, glycerate-3P, phosphoenolpyruvate, and pyruvate. Acetyl-CoA, another important precursor metabolite, is produced by oxidative decarboxylation of pyruvate. When the enzyme genes of this pathway are examined in completely sequenced genomes, the reaction steps of three-carbon compounds from glycerone-P to pyruvate form a conserved core module, which is found in almost all organisms and which sometimes contains operon structures in bacterial genomes. Gluconeogenesis is a synthesis pathway of glucose from noncarbohydrate precursors. It is essentially a reversal of glycolysis with minor variations of alternative paths.

Modules complete in this genome:
- Glycolysis, core module involving three-carbon compounds (M00002)
- Gluconeogenesis, oxaloacetate => fructose-6P (M00003)
- Pyruvate oxidation, pyruvate => acetyl-CoA (M00307)

Related pathways:
- Citrate cycle (TCA cycle); Pentose phosphate pathway; Starch and sucrose metabolism; Pyruvate metabolism; Propanoate metabolism; Carbon fixation by Calvin cycle
